# Base excision repair - Kosmotoga pacifica
KEGG pathway kpf03410
Organism: Kosmotoga pacifica (Prokaryotes > Bacteria > Thermotogota > Kosmotoga)
Projected from a reference pathway through KEGG orthologs, so not all of it need apply to this organism.
Class: Genetic Information Processing > Replication and repair

[Genes]
* IX53_00160: 8-oxoguanine DNA glycosylase [K03660; EC 3.2.2.-, 4.2.99.18]
* IX53_10275: endonuclease III [K10773; EC 3.2.2.-, 4.2.99.18]
* IX53_05930: DNA-3-methyladenine glycosylase [K01246; EC 3.2.2.20]
* IX53_01850: uracil-DNA glycosylase [K21929; EC 3.2.2.27]
* IX53_09770: endonuclease IV [K01151; EC 3.1.21.2]
* IX53_01970: DNA polymerase [K02335; EC 2.7.7.7]
* IX53_03910: single-stranded DNA exonuclease RecJ [K07462; EC 3.1.-.-]
* ligA (IX53_08995): NAD-dependent DNA ligase LigA [K01972; EC 6.5.1.2]
